A KEGG organism pathway
Organism: Ectopseudomonas khazarica (Prokaryotes > Bacteria > other Gammaproteobacteria > Ectopseudomonas)
Genes are placed on KEGG's reference pathway by orthology. The organism may not use every step.
Only part of this genome's gene assignments is listed here.

## Reactions
2-Oxo-2,3-dihydrofuran-5-acetate => 3-Oxoadipate. 2-Oxo-2,3-dihydrofuran-5-acetate + H2O <=> 3-Oxoadipate (R02991, EC 3.1.1.24). Catalysed by 3-oxoadipate enol-lactonase: JLK41_06745.
Cyclohexane-1-carboxylate => trans-4-Hydroxycyclohexanecarboxylate. Cyclohexane-1-carboxylate + 2 Reduced ferredoxin + Oxygen + 2 H+ <=> trans-4-Hydroxycyclohexanecarboxylate + 2 Oxidized ferredoxin + H2O (R13327, EC 1.14.15.40). Catalysed by ferredoxin, 2Fe-2S: fdx (JLK41_19235).
2-Hydroxymuconate <=> gamma-Oxalocrotonate (R03966, EC 5.3.2.6). Catalysed by 4-oxalocrotonate tautomerase: JLK41_08520.
3-Oxoadipyl-CoA => Succinyl-CoA + Acetyl-CoA. Succinyl-CoA + Acetyl-CoA <=> CoA + 3-Oxoadipyl-CoA (R00829, EC 2.3.1.16). Catalysed by acetyl-CoA acyltransferase: fadA (JLK41_08160), JLK41_14425.
2-Carboxy-2,5-dihydro-5-oxofuran-2-acetate <=> 2-Oxo-2,3-dihydrofuran-5-acetate. 2-Carboxy-2,5-dihydro-5-oxofuran-2-acetate <=> 2-Oxo-2,3-dihydrofuran-5-acetate + CO2 (R03470, EC 4.1.1.44). Catalysed by 4-carboxymuconolactone decarboxylase: JLK41_04445, JLK41_05310.
4-Hydroxybenzoyl-CoA => 4-Hydroxybenzoate. 4-Hydroxybenzoyl-CoA + H2O <=> 4-Hydroxybenzoate + CoA (R01301, EC 3.1.2.23). Catalysed by 4-hydroxybenzoyl-CoA thioesterase: ybgC (JLK41_06640), JLK41_15645.
3-Hydroxypimeloyl-CoA => 3-Oxopimeloyl-CoA. 3-Hydroxypimeloyl-CoA + NAD+ <=> 3-Oxopimeloyl-CoA + NADH + H+ (R05305, EC 1.1.1.35). Catalysed by 3-hydroxyacyl-CoA dehydrogenase / enoyl-CoA hydratase / 3-hydroxybutyryl-CoA epimerase: JLK41_10780; 3-hydroxyacyl-CoA dehydrogenase / enoyl-CoA hydratase / 3-hydroxybutyryl-CoA epimerase / enoyl-CoA isomerase: fadB (JLK41_08155).
3-Oxopimeloyl-CoA => Glutaryl-CoA. 3-Oxopimeloyl-CoA + CoA <=> Glutaryl-CoA + Acetyl-CoA (R05586, EC 2.3.1.16). Catalysed by acetyl-CoA acyltransferase: fadA, JLK41_14425.
Glutaryl-CoA => Crotonoyl-CoA. Glutaryl-CoA + Electron-transferring flavoprotein <=> Crotonoyl-CoA + Reduced electron-transferring flavoprotein + CO2 (R02488, EC 1.3.8.6). Catalysed by glutaryl-CoA dehydrogenase: JLK41_24340.
Crotonoyl-CoA => (S)-3-Hydroxybutanoyl-CoA. (S)-3-Hydroxybutanoyl-CoA <=> Crotonoyl-CoA + H2O (R03026, EC 4.2.1.17). Catalysed by 3-hydroxyacyl-CoA dehydrogenase / enoyl-CoA hydratase / 3-hydroxybutyryl-CoA epimerase: JLK41_10780; 3-hydroxyacyl-CoA dehydrogenase / enoyl-CoA hydratase / 3-hydroxybutyryl-CoA epimerase / enoyl-CoA isomerase: fadB.
Acetoacetyl-CoA => Acetyl-CoA. 2 Acetyl-CoA <=> CoA + Acetoacetyl-CoA (R00238, EC 2.3.1.16, 2.3.1.9). Catalysed by acetyl-CoA C-acetyltransferase: JLK41_03925, JLK41_05680, JLK41_05835, JLK41_05855, JLK41_10775, JLK41_14030, JLK41_20265, JLK41_21190; acetyl-CoA acyltransferase: fadA, JLK41_14425.
Glutaconyl-1-CoA => Crotonoyl-CoA. Glutaconyl-1-CoA <=> Crotonoyl-CoA + CO2 (R03028, EC 1.3.8.6, 7.2.4.5). Catalysed by carboxybiotin decarboxylase: JLK41_08730.

Name of this pathway: Benzoate degradation - Ectopseudomonas khazarica
KEGG pathway pkh00362
Class: Metabolism > Xenobiotics biodegradation and metabolism
